Organism: Corynebacterium mustelae. Proteins placed by automatic annotation (unreviewed entries).

Member: pyridoxal 5'-phosphate synthase (glutamine hydrolyzing) (EC 4.3.3.6). Genes: pdxS (CMUST_00115, A0A0G3GZV8)
  aldehydo-D-ribose 5-phosphate + D-glyceraldehyde 3-phosphate + L-glutamine = pyridoxal 5'-phosphate + L-glutamate + phosphate + 3 H2O + H(+) [RHEA:31507]

Pathway: pyridoxal 5'-phosphate biosynthesis (cofactor biosynthesis) in Corynebacterium mustelae.
